Organism: Solanum lycopersicum
Source: MapMan bin assignment (PLAZA 5.0)

NADP-reduction-targeted (7):
LOC101245166, LOC101247208, LOC101248335, LOC101265784, SEND33, Solyc11g006910.3, Solyc11g068430.3

Non-NADP-reduction-targeted (1):
LOC101266059

MapMan bin: Photosynthesis > photophosphorylation > linear electron flow > ferredoxin electron carrier activities
Identifier: 1.1.5.1
Parent bin: Photosynthesis > photophosphorylation > linear electron flow
Child terms with annotated genes: Photosynthesis > photophosphorylation > linear electron flow > ferredoxin electron carrier activities > NADP-reduction-targeted ferredoxin (Fd) (7); Photosynthesis > photophosphorylation > linear electron flow > ferredoxin electron carrier activities > non-NADP-reduction-targeted ferredoxin (FdC) (1)
